# Two-component system - Amycolatopsis japonica
KEGG pathway aja02020
Organism: Amycolatopsis japonica (Prokaryotes > Bacteria > Actinomycetota > Amycolatopsis)
Derived from the reference map by orthology, which does not show that the pathway is active here.
Class: Environmental Information Processing > Signal transduction

Interactions and regulation (reference wiring, genes placed by orthology):
- Key: -> activation, -| inhibition, => induced expression, =| repressed expression, --- binding, -+- dissociation, ..> indirect effect, -/- lost interaction, ... state change.
- Orthophosphate is linked to senX3 (relation type not given)
- senX3 -> regX3 (phosphorylation)
- regX3 => AJAP_11890 [ALP]; pstS1/pstS2/AJAP_39385 [pstS]; senX3
- Potassium cation -> kdpD
- kdpD -> kdpE (phosphorylation)
- kdpE => kdpA; kdpB; AJAP_09550 [kdpC]
- desK/AJAP_13045 [desK] -> AJAP_05900 [desR] group (AJAP_05900 [desR], AJAP_13050 [desR], AJAP_29000 [desR], AJAP_30150 [desR], AJAP_30165 [desR], AJAP_30190 [desR]) (phosphorylation)
- AJAP_03510 [mprB] -> mprA (phosphorylation)
- mprA => AJAP_03540 [pepD]/AJAP_07560 [pepD]
- CO is linked to dosT1 group (dosT1, dosT2, AJAP_00855 [devS], AJAP_06805 [devS]) (relation type not given)
- dosT1 group -> dosR1 group (dosR1, dosR2, AJAP_00890 [devR], AJAP_06810 [devR]) (phosphorylation)
- Nitric oxide is linked to dosT1 group (relation type not given)
- mtrB/AJAP_21460 [mtrB]/AJAP_23895 [mtrB] -> mtrA/AJAP_28275 [mtrA] (phosphorylation)
- mtrA/AJAP_28275 [mtrA] => dnaA
- glnD -> glnB
- Oxygen is linked to AJAP_17855 [fixL] (relation type not given)
- AJAP_17855 [fixL] -> AJAP_17875 [fixJ] (phosphorylation)

Genes:
- AJAP_11890: alkaline phosphatase [K01077; EC 3.1.3.1]
- AJAP_10060: Conserved putative secreted protein [K01113; EC 3.1.3.1]
- [EC:3.1.3.1]
- phoD (AJAP_20295): Alkaline phosphatase
- AJAP_29575: Conserved putative secreted protein [K01113; EC 3.1.3.1]
- AJAP_31360: Conserved putative secreted protein [K01113; EC 3.1.3.1]
- pld (AJAP_38820): Phospholipase
- senX3 (AJAP_37315): Signal-transduction histidine kinase senX3 [K07768; EC 2.7.13.3]
- regX3 (AJAP_37310): Sensory transduction protein regX3 [K07776]
- pstS1 (AJAP_30510): Phosphate binding lipoprotein [K02040]
- AJAP_39385: phosphate binding protein [K02040]
- pstS2 (AJAP_40440): Phosphate-binding protein PstS 3 [K02040]
- AJAP_34315: Conserved putative membrane protein [K04771; EC 3.4.21.107]
- whiG (AJAP_09910): RNA polymerase sigma factor WhiG [K02405]
- kdpD (AJAP_09555): Sensor protein KdpD [K07646; EC 2.7.13.3]
- kdpE (AJAP_09560): Transcriptional regulatory protein KdpE [K07667]
- kdpA (AJAP_09540): Potassium-transporting ATPase [K01546]
- kdpB (AJAP_09545): Potassium-transporting ATPase [K01547; EC 7.2.2.6]
- AJAP_09550: Conserved putative membrane protein [K01548]
- AJAP_32670: Hypothetical protein [K07793]
- AJAP_32665: Hypothetical protein [K07794]
- AJAP_32660: Putative tricarboxylic transport membrane protein [K07795]
- AJAP_24755: Hypothetical protein [K02259; EC 1.17.99.9]
- AJAP_03510: Conserved putative membrane protein [K07653; EC 2.7.13.3]
- mprA (AJAP_03505): Response regulator MprA [K07669]
- AJAP_03540: Conserved putative membrane protein [K08372; EC 3.4.21.-]
- AJAP_07560: Conserved putative membrane protein [K08372; EC 3.4.21.-]
- mtrB (AJAP_05095): Sensor histidine kinase MtrB [K07654; EC 2.7.13.3]
- AJAP_21460: Two-component signal transduction histidine-protein kinase [K07654; EC 2.7.13.3]
- AJAP_23895: Conserved putative secreted protein [K07654; EC 2.7.13.3]
- mtrA (AJAP_05090): DNA-binding response regulator MtrA [K07670]
- AJAP_28275: Hypothetical protein [K07670]
- dnaA (AJAP_00005): Chromosomal replication initiator protein DnaA [K02313]
- AJAP_32775: Putative periplasmic iron-binding protein [K11601]
- AJAP_32780: Putative iron transport system ATP-binding protein [K11603; EC 7.2.2.5]
- mntB (AJAP_32785): Manganese transport system membrane protein MntB [K11602]
- AJAP_32170: Putative D-alanine-D-lactate ligase [K15739; EC 6.1.2.1]
- vanH (AJAP_32175): D-specific alpha-keto acid dehydrogenase [K18347; EC 1.1.1.-]
- AJAP_27755: dipeptidase [K08641; EC 3.4.13.22]
- vanX (AJAP_32165): D-alanyl-D-alanine dipeptidase [K08641; EC 3.4.13.22]
- AJAP_25730: Conserved putative membrane protein [K07260; EC 3.4.17.14]
- mcl2 (AJAP_00365): (3S)-malyl-CoA thioesterase [K01644; EC 4.1.3.34]
- AJAP_14950: citrate lyase [K01644; EC 4.1.3.34]
- AJAP_02470: NAD-dependent malic enzyme [K00027; EC 1.1.1.38]
- AJAP_05255: NAD-dependent malic enzyme [K00027; EC 1.1.1.38]
- algD (AJAP_36870): GDP-mannose 6-dehydrogenase [K00066; EC 1.1.1.132]
- AJAP_11095: Hypothetical protein [K07684]
- AJAP_21370: Hypothetical protein [K07684]
- AJAP_13045: Conserved putative membrane protein [K07778; EC 2.7.13.3]
- desK (AJAP_29005): two-component system histidine kinase [K07778; EC 2.7.13.3]
- AJAP_05900: Putative two-component system response regulator [K07693]
- AJAP_13050: LuxR family transcriptional regulator [K07693]
- AJAP_29000: Hypothetical protein [K07693]
- AJAP_30150: Hypothetical protein [K07693]
- AJAP_30165: Putative two-component system response regulator [K07693]
- AJAP_30190: Putative two-component system response regulator [K07693]
- AJAP_00855: two-component system sensor kinase [K07682; EC 2.7.13.3]
- AJAP_06805: Hypothetical protein [K07682; EC 2.7.13.3]
- dosT1 (AJAP_17145): Hypoxia sensor histidine kinase response regulator DosT [K07682; EC 2.7.13.3]
- dosT2 (AJAP_18730): Hypoxia sensor histidine kinase response regulator DosT [K07682; EC 2.7.13.3]
- AJAP_00890: Hypothetical protein [K07695]
- AJAP_06810: Transcriptional regulatory protein [K07695]
- dosR1 (AJAP_17135): Transcriptional regulatory protein DosR [K07695]
- dosR2 (AJAP_18735): Transcriptional regulatory protein DosR [K07695]
- AJAP_38635: Hypothetical protein [K02651]
- AJAP_07345: Flp pilus assembly protein, ATPase CpaF [K02283; EC 7.4.2.8]
- AJAP_38650: Flp pilus assembly protein, ATPase CpaF [K02283; EC 7.4.2.8]
- AJAP_39545: Putative conjugal transfer protein [K02283; EC 7.4.2.8]
- AJAP_07350: Putative secreted protein [K12510]
- AJAP_38645: Flp pilus assembly protein TadB [K12510]
- AJAP_39540: Conserved putative membrane protein [K12510]
- AJAP_07355: Flp pilus assembly protein TadB [K12511]
- AJAP_38640: Flp pilus assembly protein TadB [K12511]
- AJAP_39535: Hypothetical protein [K12511]
- glnD (AJAP_09790): PII uridylyltransferase [K00990; EC 2.7.7.59]
- glnB (AJAP_09785): nitrogen regulatory protein P-II [K04751]
- AJAP_09095: Hypothetical protein [K01915; EC 6.3.1.2]
- AJAP_11325: Hypothetical protein [K01915; EC 6.3.1.2]
- AJAP_28620: glutamate-ammonia ligase [K01915; EC 6.3.1.2]
- glnA1 (AJAP_33450): Glutamine synthetase 1 [K01915; EC 6.3.1.2]
- glnA2 (AJAP_33505): Putative glutamine synthetase 2 [K01915; EC 6.3.1.2]
- paaJ (AJAP_04440): 3-oxoadipyl-CoA/3-oxo-5,6-dehydrosuberyl-CoAthiolase [K00626; EC 2.3.1.9]
- fadA (AJAP_05485): Putative acyltransferase [K00626; EC 2.3.1.9]
- AJAP_07625: Putative acetyl-CoA acetyltransferase [K00626; EC 2.3.1.9]
- AJAP_26170: Hypothetical protein [K00626; EC 2.3.1.9]
- fadI (AJAP_41580): 3-ketoacyl-CoA thiolase [K00626; EC 2.3.1.9]
- dctA (AJAP_03105): C4-dicarboxylate transport protein [K11103]
- AJAP_14020: Na+/H+ dicarboxylate symporter [K11103]
- cheR (AJAP_39945): chemotaxis protein methyltransferase CheR [K00575, K13924; EC 2.1.1.80, 2.1.1.80, 3.1.1.61]
- AJAP_39950: CheB methylesterase [K03412; EC 3.1.1.61, 3.5.1.44]
- AJAP_17855: Hypothetical protein [K14986; EC 2.7.13.3]
- AJAP_17875: two-component system response regulator [K14987]
- AJAP_24040: Hypothetical protein [K10914]
- AJAP_32380: Hypothetical protein [K10914]
- AJAP_32690: Hypothetical protein [K10914]
- crp (AJAP_39735): cAMP receptor protein [K10914]
- glsA (AJAP_13490): Glutaminase [K01425; EC 3.5.1.2]
- AJAP_32575: glucose/sorbosone dehydrogenase [K08738]
- AJAP_00840: Conserved putative membrane protein [K00425; EC 7.1.1.7]
- cydA (AJAP_34405): cytochrome bd-I oxidase subunit I [K00425; EC 7.1.1.7]
- AJAP_00845: Conserved putative membrane protein [K00426; EC 7.1.1.7]
- cydB (AJAP_34410): cytochrome bd-I oxidase subunit II [K00426; EC 7.1.1.7]
- AJAP_33785: Hypothetical protein [K25307; EC 3.1.3.48]
- AJAP_31870: Hypothetical protein [K01791; EC 5.1.3.14]
- AJAP_35950: UDP-N-acetylglucosamine 2-epimerase [K01791; EC 5.1.3.14]
- AJAP_40060: UDP-N-acetylglucosamine 2-epimerase [K01791; EC 5.1.3.14]
- celE1 (AJAP_11650): Endoglucanase E-5 [K01179; EC 3.2.1.4]
- celE2 (AJAP_19810): Endoglucanase E-5 [K01179; EC 3.2.1.4]
- AJAP_23210: glycoside hydrolase family protein [K01179; EC 3.2.1.4]
- AJAP_34445: Hypothetical protein [K01179; EC 3.2.1.4]
- celA1 (AJAP_38850): Endoglucanase 1 [K01179; EC 3.2.1.4]
